Organism: Mus musculus
Source: Rat Genome Database disease ontology annotations
Evidence codes: ISO sequence orthology

Genes annotated directly (2):
- Aff4 (AF4/FMR2 family, member 4): ISO from ClinVar PMID:25741868
- Brd4 (bromodomain containing 4): ISO from OMIM; ISO from ClinVar PMID:25741868

Disease: Cornelia de Lange syndrome 6
A Cornelia de Lange syndrome characterized by malformations affecting multiple systems that has material basis in heterozygous mutation in the BRD4 gene on chromosome 19p13.
Identifier: DOID:0060970
Synonyms: CDLS6
Parent terms: is a autosomal dominant disease; is a Cornelia de Lange syndrome
